Organism: Thermodesulfitimonas autotrophica. Proteins placed by automatic annotation (unreviewed entries).

Member: phenylacetate--CoA ligase (EC 6.2.1.30). Genes: EDD75_0134 (A0A3N5AWN1), EDD75_1552 (A0A3N5BEI3)
  2-phenylacetate + ATP + CoA = phenylacetyl-CoA + AMP + diphosphate [RHEA:20956]

Pathway: phenylacetate degradation (aromatic compound metabolism) in Thermodesulfitimonas autotrophica.
